Pathway: Lipoic acid metabolism - Streptomyces clavuligerus
KEGG pathway sclf00785
Organism: Streptomyces clavuligerus (Prokaryotes > Bacteria > Actinomycetota > Streptomyces)
Derived from the reference map by orthology, which does not show that the pathway is active here.
Class: Metabolism > Metabolism of cofactors and vitamins

Lipoic acid biosynthesis, plants and bacteria, octanoyl-ACP => dihydrolipoyl-E2/H (module M00881, complete in this genome)
Step 1: Octanoyl-[acp] => [Lipoyl-carrier protein E2]-N6-octanoyl-L-lysine. Octanoyl-[acp] + Lipoyl-carrier protein E2 <=> [Lipoyl-carrier protein E2]-N6-octanoyl-L-lysine + Acyl-carrier protein (R12427, EC 2.3.1.181). Catalysed by lipoyl(octanoyl) transferase: BB341_21070.
Step 2: [Lipoyl-carrier protein E2]-N6-octanoyl-L-lysine => Enzyme N6-(dihydrolipoyl)lysine. [Lipoyl-carrier protein E2]-N6-octanoyl-L-lysine + [Fe-S] cluster scaffold protein carrying a [4Fe-4S]2+ cluster + 2 S-Adenosyl-L-methionine + 2 Reduced [2Fe-2S] ferredoxin + 8 H+ <=> Enzyme N6-(dihydrolipoyl)lysine + [Fe-S] cluster scaffold protein + 2 Hydrogen sulfide + 4 Fe2+ + 2 L-Methionine + 2 5'-Deoxyadenosine + 2 Oxidized [2Fe-2S] ferredoxin (R12423, EC 2.8.1.8). Catalysed by lipoyl synthase: BB341_21065.
Step 3: From the substrate of step 1: Octanoyl-[acp] => [Glycine cleavage system H]-N6-octanoyl-L-lysine. Octanoyl-[acp] + Glycine cleavage system H <=> [Glycine cleavage system H]-N6-octanoyl-L-lysine + Acyl-carrier protein (R12428, EC 2.3.1.181). Catalysed by lipoyl(octanoyl) transferase: BB341_21070.
Step 4: [Glycine cleavage system H]-N6-octanoyl-L-lysine => Dihydrolipoylprotein. [Glycine cleavage system H]-N6-octanoyl-L-lysine + [Fe-S] cluster scaffold protein carrying a [4Fe-4S]2+ cluster + 2 S-Adenosyl-L-methionine + 2 Reduced [2Fe-2S] ferredoxin + 8 H+ <=> Dihydrolipoylprotein + [Fe-S] cluster scaffold protein + 2 Hydrogen sulfide + 4 Fe2+ + 2 L-Methionine + 2 5'-Deoxyadenosine + 2 Oxidized [2Fe-2S] ferredoxin (R12424, EC 2.8.1.8). Catalysed by lipoyl synthase: BB341_21065.

Further reactions
* (R)-Lipoate => Lipoyl-AMP. ATP + (R)-Lipoate <=> Diphosphate + Lipoyl-AMP (R07770, EC 6.3.1.20). Catalysed by lipoate---protein ligase: BB341_03760.
* Octanoic acid => [Lipoyl-carrier protein E2]-N6-octanoyl-L-lysine. ATP + Octanoic acid + Lipoyl-carrier protein E2 <=> [Lipoyl-carrier protein E2]-N6-octanoyl-L-lysine + AMP + Diphosphate (R12429, EC 6.3.1.20). Catalysed by lipoate---protein ligase: BB341_03760.
* (R)-Lipoate => Lipoylprotein. ATP + (R)-Lipoate + Glycine cleavage system H <=> Lipoylprotein + AMP + Diphosphate (R12433, EC 6.3.1.20). Catalysed by lipoate---protein ligase: BB341_03760.
* Dihydrolipoate => Dihydrolipoyl-AMP. ATP + Dihydrolipoate <=> Dihydrolipoyl-AMP + Diphosphate (R12434). Catalysed by lipoate---protein ligase: BB341_03760.
* (R)-Lipoate => Enzyme N6-(lipoyl)lysine. ATP + (R)-Lipoate + Lipoyl-carrier protein E2 <=> Enzyme N6-(lipoyl)lysine + AMP + Diphosphate (R12449, EC 6.3.1.20). Catalysed by lipoate---protein ligase: BB341_03760.

Modules complete in this genome
* Glycine cleavage system (M00621)
* Pyruvate oxidation, pyruvate => acetyl-CoA (M00307)
* Lipoic acid biosynthesis, plants and bacteria, octanoyl-ACP => dihydrolipoyl-E2/H (M00881)
